Regulon: KN540695.1_FG003 targets
Species: Oryza longistaminata
Database: PlantRegMap
Method: promoter motif matches that lie in conserved elements or pass the FunTFBS conservation filter

Targets with a functional binding site (FunTFBS) (7):
KN539093.1_FG002, KN538766.1_FG006, KN538724.1_FG009, KN538725.1_FG063, KN540407.1_FG002, KN540238.1_FG001, KN540827.1_FG005

Targets with a motif in a conserved element (60):
KN538687.1_FG011, KN539095.1_FG004, KN538722.1_FG043, KN539070.1_FG006, KN538894.1_FG015, KN539224.1_FG003, KN539733.1_FG003, KN540470.1_FG002, KN539549.1_FG009, KN541064.1_FG002, KN538919.1_FG023, KN540244.1_FG002, KN539170.1_FG008, KN539095.1_FG014, KN540178.1_FG007, KN539027.1_FG014, KN541787.1_FG003, KN538740.1_FG020, KN538813.1_FG005, KN539318.1_FG012, KN539080.1_FG001, KN538793.1_FG013, KN539639.1_FG006, KN540286.1_FG001, KN540106.1_FG003,
KN539717.1_FG006, KN538702.1_FG019, KN538884.1_FG002, KN539183.1_FG006, KN538701.1_FG042, KN539240.1_FG004, KN539021.1_FG003, KN539955.1_FG002, KN538887.1_FG017, KN540867.1_FG001, KN538781.1_FG009, KN539331.1_FG008, KN539362.1_FG002, KN539095.1_FG017, KN540965.1_FG002, KN540231.1_FG002, KN538813.1_FG016, KN538983.1_FG009, KN541194.1_FG001, KN541025.1_FG002, KN540009.1_FG003, KN538723.1_FG005, KN538805.1_FG012, KN539543.1_FG001, KN539963.1_FG005,
KN539318.1_FG005, KN538882.1_FG004, KN538976.1_FG016, KN538719.1_FG045, KN539508.1_FG005, KN538715.1_FG001, KN538686.1_FG057, KN540159.1_FG003, KN538778.1_FG003, KN541561.1_FG001
